Starch biosynthesis in Auxenochlorella protothecoides

Class: Glycan biosynthesis. Proteins placed by automatic annotation (unreviewed entries).

Member: glucose-1-phosphate adenylyltransferase (EC 2.7.7.27). Genes: F751_5239 (A0A087SQX4)
  alpha-D-glucose 1-phosphate + ATP + H(+) = ADP-alpha-D-glucose + diphosphate [RHEA:12120]
Member: starch synthase (EC 2.4.1.21). Genes: F751_2850 (A0A087SCY7), F751_1477 (A0A087SJF9), F751_2776 (A0A087SPY1)
  [(1->4)-alpha-D-glucosyl](n) + ADP-alpha-D-glucose = [(1->4)-alpha-D-glucosyl](n+1) + ADP + H(+) [RHEA:18189]
Other members. Genes: F751_0269 (A0A087SS24)
